# OPRL1
Organism: Gallus gallus

Ligands in cell-cell communication lists:
PNOC: listed by ConnectomeDB2025; inferred from the human pair; PMID 10369464, 10692489, 11097863, 12070757, 12967935, 22827708, 7481766, 8849681